Target: Rgn
Organism: Mus musculus (translated from human by orthology)
Identifier: Q64374
Protein name: Regucalcin

Regulation collected from pathway and interaction resources:
Sp1 represses transcription of Rgn [ExTRI, TRRUST, DoRothEA confidence D; PMID 21526343]